Protein lipoylation via endogenous pathway in Mariprofundus aestuarium

Class: Protein modification. Proteins placed by automatic annotation (unreviewed entries).

Sub-pathway: protein N(6)-(lipoyl)lysine from octanoyl-[acyl-carrier-protein]
Step 1 of 2: lipoyl(octanoyl) transferase (EC 2.3.1.181). Genes: lipB (Ga0123461_0052, A0A2K8KUS2), lipB (Ga0123461_1719, A0A2K8KZA6)
  octanoyl-[ACP] + L-lysyl-[protein] = N(6)-octanoyl-L-lysyl-[protein] + holo-[ACP] + H(+) [RHEA:17665]
Step 2 of 2: lipoyl synthase (EC 2.8.1.8). Genes: lipA (Ga0123461_0212, A0A2K8KV43)
  [[Fe-S] cluster scaffold protein carrying a second [4Fe-4S](2+) cluster] + N(6)-octanoyl-L-lysyl-[protein] + 2 oxidized [2Fe-2S]-[ferredoxin] + 2 S-adenosyl-L-methionine + 4 H(+) = [[Fe-S] cluster scaffold protein] + N(6)-[(R)-dihydrolipoyl]-L-lysyl-[protein] + 4 Fe(3+) + 2 hydrogen sulfide + 2 5'-deoxyadenosine + 2 L-methionine + 2 reduced [2Fe-2S]-[ferredoxin] [RHEA:16585]
